MapMan bin: Protein homeostasis > proteolysis > protease inhibitor activities > PR6 protease inhibitor
Species: Panicum hallii
Database: MapMan bin assignment (PLAZA 5.0)
Identifier: 19.4.6.4
Parent bin: Protein homeostasis > proteolysis > protease inhibitor activities

Genes assigned to this bin (16):
- Pahal.1G019100
- Pahal.1G019200
- Pahal.1G019600
- Pahal.1G019800
- Pahal.1G043500
- Pahal.3G054200
- Pahal.3G089400
- Pahal.3G089500
- Pahal.3G089600
- Pahal.3G316301
- Pahal.3G334600
- Pahal.3G404300
- Pahal.4G236000
- Pahal.6G065400
- Pahal.7G061800
- Pahal.7G061900
